RNA biosynthesis > organelle machinery > RNA polymerase activities > plastid-encoded RNA polymerase (PEP) complex > essential co-factor components > component PAP8/TAC6
Citrus clementina, MapMan bin assignment (PLAZA 5.0)

Identifier: 15.6.1.2.2.8
Parent bin: RNA biosynthesis > organelle machinery > RNA polymerase activities > plastid-encoded RNA polymerase (PEP) complex > essential co-factor components

Genes assigned to this bin (1):
- LOC18042263 (uncharacterized LOC18042263)
